L-histidine degradation into L-glutamate in Flavilitoribacter nigricans DSM 23189 = NBRC 102662

Class: Amino-acid degradation. Proteins placed by automatic annotation (unreviewed entries).

Sub-pathway: N-formimidoyl-L-glutamate from L-histidine
Step 1 of 3: histidine ammonia-lyase (EC 4.3.1.3). Genes: hutH (CRP01_11450, A0A2D0NCT7)
  L-histidine = trans-urocanate + NH4(+) [RHEA:21232]
Step 2 of 3: urocanate hydratase (EC 4.2.1.49). Genes: hutU (CRP01_11445, A0A2D0NDD4)
  4-imidazolone-5-propanoate = trans-urocanate + H2O [RHEA:13101]
Step 3 of 3: imidazolonepropionase (EC 3.5.2.7). Genes: hutI (CRP01_11440, A0A2D0NCR2)
  4-imidazolone-5-propanoate + H2O = N-formimidoyl-L-glutamate [RHEA:23660]
